Cell cycle organisation > cell cycle control > regulation > transcription factor (DEL)
Malus domestica, MapMan bin assignment (PLAZA 5.0)

Identifier: 13.1.2.3
Parent bin: Cell cycle organisation > cell cycle control > regulation

Genes assigned to this bin (2):
- MD06G1181700
- MD14G1187600
